Basal transcription factors - Cryptococcus depauperatus
KEGG pathway cdep03022
Organism: Cryptococcus depauperatus (Eukaryotes > Fungi > Basidiomycetes > Tremellomycetes)
Genes are placed on KEGG's reference pathway by orthology. The organism may not use every step.
Class: Genetic Information Processing > Transcription

## Genes
  L203_105763 (91089972): (RefSeq) uncharacterized protein [K02202; EC 2.7.11.22, 2.7.11.23]
  L203_102389 (91086601): transcription initiation factor TFIID TATA-box-binding protein [K03120]
  L203_104697 (91088907): transcription initiation factor TFIIA small subunit [K03123]
  L203_103102 (91087313): transcription initiation factor TFIIB [K03124]
  L203_101952 (91086164): transcription initiation factor TFIID subunit 2 [K03128]
  L203_102340 (91086552): transcription initiation factor TFIID subunit 5 [K03130]
  L203_102232 (91086444): transcription initiation factor TFIID subunit 6 [K03131]
  L203_105067 (91089276): transcription initiation factor TFIID subunit 7 [K03132]
  L203_105349 (91089558): transcription initiation factor TFIID subunit 10 [K03134]
  L203_100991 (91085205): transcription initiation factor TFIID subunit 11 [K03135]
  L203_100990 (91085204): transcription initiation factor TFIIE subunit alpha [K03136]
  L203_106010 (91090218): transcription initiation factor TFIIE subunit beta [K03137]
  L203_100716 (91084930): transcription initiation factor TFIIF subunit alpha [K03138]
  L203_103772 (91087982): transcription initiation factor TFIIF subunit beta [K03139; EC 5.6.2.-]
  L203_105028 (91089237): transcription initiation factor TFIIH subunit 1 [K03141]
  L203_106152 (91090360): transcription initiation factor TFIIH subunit 2 [K03142]
  L203_101230 (91085444): transcription initiation factor TFIIH subunit 3 [K03143]
  L203_101560 (91085773): transcription initiation factor TFIIH subunit 4 [K03144]
  L203_104496 (91088706): cyclin H [K06634]
  L203_105087 (91089296): DNA excision repair protein ERCC-3 [K10843; EC 5.6.2.4]
  L203_105705 (91089914): DNA excision repair protein ERCC-2 [K10844; EC 5.6.2.3]
  L203_104970 (91089179): TFIIH basal transcription factor complex TTD-A subunit [K10845]
  L203_100772 (91084986): transcription initiation factor TFIID subunit 1, fungi type [K23358; EC 2.3.1.48]
